Organism: Spirodela polyrhiza
Source: MapMan bin assignment (PLAZA 5.0)

Genes assigned to this bin (1):
- Spipo3G0083000

MapMan bin: Cell cycle organisation > DNA replication > preinitiation > origin recognition complex > component ORC5
Identifier: 13.2.1.1.5
Parent bin: Cell cycle organisation > DNA replication > preinitiation > origin recognition complex
